One carbon pool by folate - Erwinia tasmaniensis
KEGG pathway eta00670
Organism: Erwinia tasmaniensis (Prokaryotes > Bacteria > Enterobacteria > Erwinia)
The steps and any description are KEGG's general ones. This genome's genes are matched to them by orthology.
Class: Metabolism > Metabolism of cofactors and vitamins

## Betaine biosynthesis, choline => betaine (module M00555, complete in this genome)
(1) Choline => Betaine aldehyde. Choline + Acceptor <=> Betaine aldehyde + Reduced acceptor (R01025, EC 1.1.99.1). Catalysed by choline dehydrogenase: betA (ETA_17810).
(2) Betaine aldehyde => Betaine. Betaine aldehyde + NAD+ + H2O <=> Betaine + NADH + 2 H+ (R02565, EC 1.2.1.8). Catalysed by betaine-aldehyde dehydrogenase: betB (ETA_17820). Alternatively: Betaine aldehyde + NADP+ + H2O <=> Betaine + NADPH + 2 H+ (R02566, EC 1.2.1.8). Catalysed by betaine-aldehyde dehydrogenase: betB.

## C1-unit interconversion, prokaryotes (module M00140, partly present)
(1) Tetrahydrofolate <=> 5,10-Methylenetetrahydrofolate. 5,10-Methylenetetrahydrofolate + Glycine + H2O <=> Tetrahydrofolate + L-Serine (R00945, EC 2.1.2.1). Catalysed by glycine hydroxymethyltransferase: glyA (ETA_10130).
(2) 5,10-Methylenetetrahydrofolate <=> 5,10-Methenyltetrahydrofolate. 5,10-Methylenetetrahydrofolate + NADP+ <=> 5,10-Methenyltetrahydrofolate + NADPH (R01220, EC 1.5.1.5). Catalysed by methylenetetrahydrofolate dehydrogenase (NADP+) / methenyltetrahydrofolate cyclohydrolase: folD (ETA_24340).
(3) 5,10-Methenyltetrahydrofolate <=> 10-Formyltetrahydrofolate. 5,10-Methenyltetrahydrofolate + H2O <=> 10-Formyltetrahydrofolate + H+ (R01655, EC 3.5.4.9). Catalysed by methylenetetrahydrofolate dehydrogenase (NADP+) / methenyltetrahydrofolate cyclohydrolase: folD.
(4) 10-Formyltetrahydrofolate <=> Tetrahydrofolate. Reaction R00943. No gene is listed for this step.

## Further reactions
- L-Methionine => S-Adenosyl-L-methionine. Orthophosphate + Diphosphate + S-Adenosyl-L-methionine <=> ATP + L-Methionine + H2O (R00177, EC 2.5.1.6). Catalysed by S-adenosylmethionine synthetase: metK (ETA_28260).
- Tetrahydrofolate <=> 5,10-Methylenetetrahydrofolate. [Protein]-S8-aminomethyldihydrolipoyllysine + Tetrahydrofolate <=> Dihydrolipoylprotein + 5,10-Methylenetetrahydrofolate + Ammonia (R04125, EC 2.1.2.10). Catalysed by glycine cleavage system T protein (aminomethyltransferase): gcvT (ETA_27980).
- 5,10-Methylenetetrahydrofolate <=> Dihydrofolate. dUMP + 5,10-Methylenetetrahydrofolate <=> Dihydrofolate + dTMP (R02101, EC 2.1.1.45). Catalysed by thymidylate synthase: thyA (ETA_27590).
- Dihydrofolate <=> Tetrahydrofolate. Tetrahydrofolate + NAD+ <=> Dihydrofolate + NADH + H+ (R00936, EC 1.5.1.3). Catalysed by dihydrofolate reductase: folA (ETA_07210).
- Dihydrofolate <=> Tetrahydrofolate. Tetrahydrofolate + NADP+ <=> Dihydrofolate + NADPH + H+ (R00939, EC 1.5.1.3). Catalysed by dihydrofolate reductase: folA.
- 5,10-Methylenetetrahydrofolate => 5-Methyltetrahydrofolate. 5-Methyltetrahydrofolate + NAD+ <=> 5,10-Methylenetetrahydrofolate + NADH + H+ (R07168, EC 1.5.1.54). Catalysed by methylenetetrahydrofolate reductase (NADH): metF (ETA_01290).
- 5,10-Methenyltetrahydrofolate => Folinic acid. Folinic acid <=> 5,10-Methenyltetrahydrofolate + H2O (R02300, EC 2.1.2.10). Catalysed by glycine cleavage system T protein (aminomethyltransferase): gcvT.
- Folinic acid => 5,10-Methenyltetrahydrofolate. ATP + Folinic acid + H+ <=> ADP + Orthophosphate + 5,10-Methenyltetrahydrofolate (R02301, EC 6.3.3.2). Catalysed by 5-formyltetrahydrofolate cyclo-ligase: ETA_28060.
- 5,10-Methenyltetrahydrofolate => Tetrahydrofolate. 5'-Phosphoribosylglycinamide + 5,10-Methenyltetrahydrofolate + H2O <=> 5'-Phosphoribosyl-N-formylglycinamide + Tetrahydrofolate (R04326, EC 2.1.2.2). Catalysed by phosphoribosylglycinamide formyltransferase 1: purN (ETA_10550).
- 10-Formyltetrahydrofolate => Tetrahydrofolate. 10-Formyltetrahydrofolate + H2O <=> Formate + Tetrahydrofolate (R00944, EC 3.5.1.10). Catalysed by formyltetrahydrofolate deformylase: purU (ETA_15730).
- 10-Formyltetrahydrofolate <=> Tetrahydrofolate. 10-Formyltetrahydrofolate + 5'-Phosphoribosylglycinamide <=> Tetrahydrofolate + 5'-Phosphoribosyl-N-formylglycinamide (R04325, EC 2.1.2.2). Catalysed by phosphoribosylglycinamide formyltransferase 1: purN.
- 10-Formyltetrahydrofolate <=> Tetrahydrofolate. 10-Formyltetrahydrofolate + 1-(5'-Phosphoribosyl)-5-amino-4-imidazolecarboxamide <=> Tetrahydrofolate + 1-(5'-Phosphoribosyl)-5-formamido-4-imidazolecarboxamide (R04560, EC 2.1.2.3). Catalysed by phosphoribosylaminoimidazolecarboxamide formyltransferase / IMP cyclohydrolase: purH (ETA_01800).
- Folate => Tetrahydrofolate. Tetrahydrofolate + 2 NAD+ <=> Folate + 2 NADH + 2 H+ (R00937, EC 1.5.1.3). Catalysed by dihydrofolate reductase: folA.
- Folate => Tetrahydrofolate. Tetrahydrofolate + 2 NADP+ <=> Folate + 2 NADPH + 2 H+ (R00940, EC 1.5.1.3). Catalysed by dihydrofolate reductase: folA.
- Folate <=> Dihydrofolate. Dihydrofolate + NAD+ <=> Folate + NADH + H+ (R02235, EC 1.5.1.3). Catalysed by dihydrofolate reductase: folA.
- Folate <=> Dihydrofolate. Dihydrofolate + NADP+ <=> Folate + NADPH + H+ (R02236, EC 1.5.1.3). Catalysed by dihydrofolate reductase: folA.

## Other genes on the map
- gcvP (ETA_27960): Glycine dehydrogenase [decarboxylating] [K00281; EC 1.4.4.2]
- lpdA (ETA_08160): pyruvate dehydrogenase multienzyme complex, Dihydrolipoamide dehydrogenase component [K00382; EC 1.8.1.4]
- gcvH (ETA_27970): Glycine cleavage system H protein [K02437]

## Modules complete in this genome
- Tetrahydrofolate biosynthesis, GTP => THF (M00126)
- Betaine biosynthesis, choline => betaine (M00555)
- Glycine cleavage system (M00621)
